Clusters of the STRING functional association network
Organism: Glutamicibacter arilaitensis Re117
Each line gives the genes, then the name.

iunH, tdk, AARI_RS01800, upp, AARI_RS02885, tmk, betT, betB, codA-2, AARI_RS04175, AARI_RS04180, AARI_RS04185, AARI_RS04190, AARI_RS04195, cdd, deoA, AARI_RS04210, add-2, deoD, apt, gmk, AARI_RS09645, dut, AARI_RS11175, AARI_RS14030, AARI_RS14520, AARI_RS16950 -> Mixed, incl. Pyrimidine metabolism, and Ribonucleoside hydrolase-like
iunH, tdk, AARI_RS01800, upp, AARI_RS02885, tmk, cdd, deoA, add-2, deoD, apt, gmk, AARI_RS09645, dut, AARI_RS11175, AARI_RS14520, AARI_RS16950 -> Mixed, incl. Nucleoside metabolic process, and Nucleobase-containing compound kinase activity
tdk, AARI_RS01800, upp, AARI_RS02885, tmk, cdd, deoA, deoD, AARI_RS09645, dut -> Mixed, incl. Pyrimidine nucleoside metabolic process, and UMP salvage
tdk, AARI_RS01800, AARI_RS02885, tmk, dut -> Deoxyribonucleoside monophosphate metabolic process, and dTDP metabolic process
upp, cdd, deoA, deoD, AARI_RS09645 -> UMP salvage, and Pyrimidine nucleoside metabolic process
iunH, add-2, apt, gmk, AARI_RS11175, AARI_RS14520, AARI_RS16950 -> Mixed, incl. Ribonucleoside hydrolase-like, and AMP salvage
betT, betB, codA-2, AARI_RS04175, AARI_RS04180, AARI_RS04185, AARI_RS04190, AARI_RS04195, AARI_RS04210, AARI_RS14030 -> Mixed, incl. ABC transporter, permease, and Aldehyde dehydrogenase, glutamic acid active site
AARI_RS04175, AARI_RS04180, AARI_RS04185, AARI_RS04190, AARI_RS04195 -> ABC transporter, permease, and Amidohydrolase
trpG, pheA, AARI_01610, AARI_RS01145, AARI_RS01150, AARI_RS01495, serC, AARI_RS03430, ilvA, AARI_RS05845, hisC, hisB, hisH, hisA, tyrA, aroG, AARI_RS06750, aroA, thrA, thrC, thrB, ilvD, AARI_RS07455, ilvB, ilvN, ilvC, serA, leuB, ilvE, leuC, leuD, trpD, leuA, aroB, aroK, aroC, aroE, poxB, pat, trpA, trpB, trpC, trpE, hisI, hisF, hisG, hisE, hisD, aroH, dld, alaT, aspC, aroQ, AARI_RS13690, pabC, AARI_RS13980, trpF, pat-2, lldD, pheC -> Amino-acid biosynthesis, and Phenylalanine, tyrosine and tryptophan biosynthesis
trpG, pheA, AARI_RS05845, hisC, hisB, hisH, hisA, tyrA, aroG, AARI_RS06750, aroA, trpD, aroB, aroK, aroC, aroE, pat, trpA, trpB, trpC, trpE, hisI, hisF, hisG, hisE, hisD, aroH, aspC, aroQ, AARI_RS13690, pabC, AARI_RS13980, trpF, pat-2, pheC -> Phenylalanine, tyrosine and tryptophan biosynthesis, and Histidine biosynthetic process
trpG, aroG, aroA, trpD, aroB, aroK, aroC, aroE, trpA, trpB, trpC, trpE, aroH, aroQ, AARI_RS13690, pabC, AARI_RS13980, trpF -> Aromatic amino acid family biosynthetic process, and Aminotransferase class IV
rplY, rpsO, infC, rpmI, rplT, rpmF, rpsP, rplS, rpmE2, rpsT, mihF, efp, rpsD, rpmA, rplU, hpf, rpsI, rplM, rplQ, rpsK, rpsM, rpmJ, infA, rplO, rpmD, rpsE, rplR, rplF, rpsH, rplE, rplX, rplN, rpsQ, rpmC, rplP, rpsC, rplV, rpsS, rplB, rplW, rplD, rplC, rpsJ, tuf, fusA, rpsG, rpsL, rplL, rplJ, rplA, rplK, rpsN, rpmG, rpmB, rplI, rpsR, rpsF, rpmH -> Structural constituent of ribosome
aroA, aroB, aroK, aroC, aroE -> Chorismate biosynthetic process
trpG, trpD, trpA, trpB, trpC, trpE, trpF -> Tryptophan biosynthesis
rplY, rpsO, rpmI, rplT, rpmF, rpsP, rplS, rpmE2, rpsT, rpsD, rpmA, rplU, rpsI, rplM, rplQ, rpsK, rpsM, rpmJ, rplO, rpmD, rpsE, rplR, rplF, rplE, rplX, rplN, rpsQ, rpmC, rplP, rpsC, rplV, rpsS, rplB, rplW, rplD, rplC, rpsJ, tuf, fusA, rpsG, rpsL, rplL, rplJ, rplA, rplK, rpsN, rpmG, rpmB, rplI, rpsR, rpmH -> Structural constituent of ribosome
pheA, AARI_RS05845, hisC, hisB, hisH, hisA, tyrA, AARI_RS06750, pat, hisI, hisF, hisG, hisE, hisD, aspC, pat-2, pheC -> Histidine biosynthetic process, and Novobiocin biosynthesis
hisC, hisB, hisH, hisA, AARI_RS06750, pat, hisI, hisF, hisG, hisE, hisD, pat-2 -> Histidine biosynthetic process
hisH, hisA, hisI, hisF, hisG, hisE -> Histidine biosynthesis
rplY, rpsO, rpmI, rplT, rpsP, rplS, rpsT, rpsD, rpmA, rplU, rpsI, rplM, rplQ, rpsK, rpsM, rpmJ, rplO, rpmD, rpsE, rplR, rplF, rplE, rplX, rplN, rpsQ, rpmC, rplP, rpsC, rplV, rpsS, rplB, rplW, rplD, rplC, rpsJ, tuf, fusA, rpsG, rpsL, rplL, rplJ, rplA, rplK, rplI, rpsR, rpmH -> Structural constituent of ribosome
pheA, AARI_RS05845, tyrA, aspC, pheC -> Aromatic amino acid family biosynthetic process, prephenate pathway, and Ligand-gated channel activity
rplY, rpsO, rpmI, rplT, rpsP, rplS, rpsT, rpsD, rpmA, rplU, rpsI, rplM, rplQ, rpsK, rpsM, rpmJ, rpmD, rpsE, rplR, rplF, rplX, rplN, rpsQ, rpmC, rplP, rpsC, rplV, rpsS, rplB, rplD, rplC, rplI, rpsR, rpmH -> Structural constituent of ribosome
AARI_01610, AARI_RS01145, AARI_RS01150, AARI_RS01495, serC, AARI_RS03430, ilvA, thrA, thrC, thrB, ilvD, AARI_RS07455, ilvB, ilvN, ilvC, serA, leuB, ilvE, leuC, leuD, leuA, poxB, dld, alaT, lldD -> Branched-chain amino acid metabolic process, and Serine biosynthesis
AARI_RS01495, AARI_RS03430, ilvA, thrA, thrC, thrB, ilvD, ilvB, ilvN, ilvC, leuB, ilvE, leuC, leuD, leuA, poxB, dld, alaT, lldD -> Branched-chain amino acid metabolic process, and Threonine biosynthesis
AARI_RS01495, ilvA, ilvD, ilvB, ilvN, ilvC, leuB, leuC, leuD, leuA -> Valine, leucine and isoleucine biosynthesis
ilvA, ilvD, ilvB, ilvN, ilvC -> Isoleucine metabolic process
thrA, thrC, thrB, ilvE, alaT -> Threonine biosynthesis, and Aminotransferase class IV
AARI_RS00890, ddh, ask, dapB, dapA, dapF, AARI_RS06285, AARI_RS06290, AARI_RS06295, qor-2, argC, argJ, argB, argD, argF, argR, argH, lysA, AARI_RS07930, AARI_RS08835, argG, dapE, dapD, AARI_RS11790, dapC, fdxA, AARI_RS11810, asd -> Lysine biosynthesis, and Arginine metabolic process
ddh, ask, dapB, dapA, dapF, lysA, AARI_RS07930, AARI_RS08835, dapE, dapD, asd -> Lysine biosynthesis
ask, dapB, dapA, AARI_RS08835, asd -> Monobactam biosynthesis
AARI_RS00890, AARI_RS06285, AARI_RS06290, AARI_RS06295, qor-2, argC, argJ, argB, argD, argF, argR, argH, argG -> Arginine biosynthesis, and Ornithine metabolic process
argC, argJ, argB, argD, argF, argR -> Arginine biosynthesis
AARI_RS00600, pyrE, purA, purL, purQ, purS, AARI_RS02595, purN, purH, fhs, folD, purE, purK, serB, pyrD, pyrF, carB, carA, AARI_RS09365, pyrC, pyrB, pyrR, AARI_17190, guaA, guaB, guaB-2, purC, purD, purF, purM, sdaA, glyA, gcvH, gcvT, gcvP, glyA-2, aspA, purB, pyrDI, pyrDII, pyrC-2, aspA-2 -> Ribonucleoside monophosphate biosynthetic process, and Glycine metabolic process
purA, purL, purQ, purS, AARI_RS02595, purN, purH, fhs, folD, purE, purK, serB, guaA, guaB, guaB-2, purC, purD, purF, purM, sdaA, glyA, gcvH, gcvT, gcvP, glyA-2, aspA, purB, aspA-2 -> Purine biosynthesis, and Glycine metabolic process
purL, purQ, purS, purN, purH, fhs, folD, purE, purK, serB, guaA, guaB, guaB-2, purC, purD, purF, purM, sdaA, glyA, gcvH, gcvT, gcvP, glyA-2 -> Purine biosynthesis, and Glycine metabolic process
purL, purQ, purS, purN, purH, purE, purK, guaA, guaB, guaB-2, purC, purD, purF, purM -> Purine biosynthesis
purN, purH, purE, purK, purC, purD, purF, purM -> De novo IMP biosynthetic process
fhs, folD, glyA, gcvH, gcvT, gcvP -> Glycine catabolic process, and Tetrahydrofolate interconversion
purA, AARI_RS02595, aspA, purB, aspA-2 -> Aspartate metabolic process, and Amidine-lyase activity
pyrE, pyrD, pyrF, carB, carA, AARI_RS09365, pyrC, pyrB, pyrR, pyrDI, pyrDII, pyrC-2 -> Pyrimidine biosynthesis, and Uracil phosphoribosyltransferase activity
carB, carA, pyrC, pyrB, pyrR -> Pyrimidine biosynthesis
